DTDP-L-rhamnose biosynthesis in Vagococcus humatus

Class: Carbohydrate biosynthesis. Proteins placed by automatic annotation (unreviewed entries).

Member: dTDP-4-dehydrorhamnose 3,5-epimerase (EC 5.1.3.13). Genes: rfbC (C7P63_02115, A0A429Z878)
  dTDP-4-dehydro-6-deoxy-alpha-D-glucose = dTDP-4-dehydro-beta-L-rhamnose [RHEA:16969]
Other members. Genes: rfbD (C7P63_02130, A0A3R9YXR7)
